Carbohydrate-active enzymes of one genome, by CAZy family (locus or protein name [GenBank protein]).
Glycoside Hydrolases (GH) in 28 proteins; GlycosylTransferases (GT) in 37 proteins; Polysaccharide Lyases (PL) in 2 proteins; Carbohydrate Esterases (CE) in 3 proteins; Auxiliary Activitys (AA) in 1 proteins; Carbohydrate-Binding Modules (CBM) in 3 proteins

GH3
  AM402_14320 [ARX35281.1]
GH4
  AM402_02875 [ARX33126.1]
GH8
  AM402_02035 [ARX32972.1]
GH23
  AM402_17375 [ARX35844.1]
  AM402_08480 [ARX34184.1]
  AM402_13415 [ARX35106.1]
  AM402_19475 [ARX36224.1]
GH23+CBM50+CBM50
  AM402_18420 [ARX36019.1]
GH24
  AM402_13850 [ARX35188.1]
  AM402_16495 [ARX35688.1]
  AM402_14725 [ARX35356.1]
  AM402_11540 [ARX34745.1]
  AM402_14095 [ARX35236.1]
GH32
  AM402_06710 [ARX33851.1]
GH33
  AM402_02945 [ARX33140.1]
GH65
  AM402_18070 [ARX35950.1]
GH73
  AM402_09730 [ARX34410.1]
GH102
  AM402_06140 [ARX33745.1]
GH103
  AM402_12910 [ARX35009.1]
GH105
  AM402_07145 [ARX33934.1]
GH154
  AM402_07080 [ARX33921.1]
GHnc
  AM402_21760 [ARX36743.1]
  AM402_17685 [ARX35884.1]
  AM402_04720 [ARX33482.1]
  AM402_21290 [ARX36660.1]
  AM402_04290 [ARX33401.1]
  AM402_05540 [ARX33635.1]
  AM402_14360 [ARX35289.1]
GT2
  AM402_02065 [ARX32978.1]
  AM402_01195 [ARX32813.1]
  AM402_07295 (BcsA) [ARX33964.1]
  AM402_01625 [ARX32894.1]
  AM402_13335 [ARX35090.1]
  AM402_05080 [ARX33548.1]
  AM402_01575 [ARX32884.1]
  AM402_01745 [ARX32917.1]
GT4
  AM402_01780 [ARX32924.1]
  AM402_01610 [ARX32891.1]
  AM402_01320 [ARX32838.1]
  AM402_01735 [ARX32915.1]
  AM402_01730 [ARX32914.1]
  AM402_01770 [ARX32922.1]
  AM402_01335 (fragment) [ARX32839.1]
  AM402_01595 [ARX32888.1]
  AM402_01765 [ARX32921.1]
GT9
  AM402_01715 [ARX32911.1]
  AM402_01710 [ARX32910.1]
  AM402_01705 [ARX32909.1]
  AM402_01725 [ARX32913.1]
GT19
  AM402_06305 [ARX33777.1]
GT26
  AM402_00625 [ARX32721.1]
GT28
  AM402_07440 [ARX33993.1]
GT30
  AM402_01740 [ARX32916.1]
GT51
  AM402_08610 [ARX34210.1]
  AM402_19645 [ARX36256.1]
  AM402_18490 [ARX36033.1]
  AM402_02505 [ARX33059.1]
GT56
  AM402_00635 [ARX32723.1]
GT83
  AM402_13320 [ARX35087.1]
  AM402_18140 [ARX35964.1]
GT119
  AM402_16825 [ARX35746.1]
  AM402_07435 [ARX33992.1]
GT120
  AM402_00630 [ARX32722.1]
GT121
  AM402_01760 [ARX32920.1]
GTnc
  AM402_01775 [ARX32923.1]
PL8
  AM402_07160 [ARX33937.1]
  AM402_07165 [ARX33938.1]
CE9
  AM402_07130 [ARX33931.1]
  AM402_16650 [ARX35719.1]
CE11
  AM402_07470 [ARX36479.1]
AA10
  AM402_04315 [ARX33406.1]
CBM50
  AM402_06505 (NlpD) [ARX33811.1]
  AM402_13000 [ARX35026.1]

Together, these records describe Proteus mirabilis AR_0155.